Target: Naca
Organism: Mus musculus (translated from human by orthology)
Identifier: Q60817
Protein name: Nascent polypeptide-associated complex subunit alpha

Regulation collected from pathway and interaction resources:
Atm (Serine-protein kinase ATM) acts on Naca [SPIKE; PMID 17525332]
Gsk3b (Glycogen synthase kinase-3 beta) inhibits Naca [HPRD, PhosphoPoint, PhosphoSite, SIGNOR, iPTMnet, phosphoELM; PMID 15005626]
Ilk (Scaffold protein ILK) activates Naca [PhosphoNetworks, PhosphoSite, SIGNOR, iPTMnet, phosphoELM; PMID 15299025]
Ar (Androgen receptor) regulates transcription of Naca [HTRIdb; PMID 20610535]
Phosphorylation at Ser43 by Ilk [KEA, PhosphoSite, SIGNOR, phosphoELM; PMID 15299025]
Phosphorylation at Ser99 by Prkaca [PhosphoSite]
Phosphorylation at Thr159 by Gsk3b [KEA, phosphoELM; PMID 15005626]
Binding partners, no direction known: Aplp1 [HPRD, SPIKE; PMID 16169070]; Btf3 [BioGRID, HINT, Lit-BM-17; PMID 10982809, 21203952, 20214399, 33961781, 35201867, 35271311]; Ccdc90b [HPRD, SPIKE; PMID 16169070]; Fadd [BioGRID, HPRD; PMID 24901053, 12684039]; Fundc2 [HPRD, SPIKE; PMID 16169070]; Fundc2b [HPRD, SPIKE; PMID 16169070]; Igsf21 [HPRD, SPIKE; PMID 16169070, 17145710]; Jun [HINT, HPRD, Lit-BM-17; PMID 25609649, 9488446]; Lrif1 [HPRD, SPIKE; PMID 16169070]; Srp54 [HINT, SPIKE; PMID 35201867, 16239928]; Tbp [HPRD, SPIKE; PMID 8835540, 16713569]; Zhx1 [HPRD, SPIKE; PMID 16169070, 16713569]